Organism: Populus trichocarpa
Source: MapMan bin assignment (PLAZA 5.0)

Genes assigned to this bin (2):
- LOC18099430 (probable histone chaperone ASF1A)
- LOC7487360 (histone chaperone ASF1B)

MapMan bin: Chromatin organisation > histone chaperone activities > histone chaperone (ASF1)
Identifier: 12.2.4
Parent bin: Chromatin organisation > histone chaperone activities
